Methionine biosynthesis in Aggregatibacter actinomycetemcomitans 4S

Genome GCF_023518055.1 (Gammaproteobacteria); 5 of 10 orthologous groups present.

- ThrA, Homoserine dehydrogenase (COG0460; EC 1.1.1.3): LIN98_RS05585 (WP_005568432.1, 815 aa)
- MetC, Cystathionine gamma-synthase (COG0626; EC 2.5.1.48): LIN98_RS05190 (WP_005546694.1, 396 aa), LIN98_RS10045 (WP_005568301.1, 369 aa)
- MET2, Homoserine O-acetyltransferase (COG2021; EC 2.3.1.31): LIN98_RS06835 (WP_005567222.1, 367 aa)
- MetE, Methionine synthase II (cobalamin-independent) (COG0620; EC 2.1.1.14): LIN98_RS08745 (WP_014167885.1, 757 aa)
- MetK, S-adenosylmethionine synthetase (COG0192; EC 2.5.1.6): LIN98_RS00240 (WP_005547457.1, 384 aa)
Not found in this genome: MetA (COG1897), MET17 (COG2873), MetH1 (COG0646), MetH2 (COG1410), MetK2 (COG1812)
